MapMan bin: Cellular respiration > tricarboxylic acid cycle > succinate dehydrogenase complex > components > membrane-anchor component SDH4
Species: Brassica oleracea
Database: MapMan bin assignment (PLAZA 5.0)
Identifier: 2.3.6.1.4
Parent bin: Cellular respiration > tricarboxylic acid cycle > succinate dehydrogenase complex > components

Genes assigned to this bin (2):
- BolC3t15414H
- BolC4t21797H
